# Phenylalanine, tyrosine and tryptophan biosynthesis - Novilysobacter ciconiae
KEGG pathway lcic00400
Organism: Novilysobacter ciconiae (Prokaryotes > Bacteria > other Gammaproteobacteria > Novilysobacter)
Projected from a reference pathway through KEGG orthologs, so not all of it need apply to this organism.
Only part of this genome's gene assignments is listed here.
Class: Metabolism > Amino acid metabolism

[Shikimate pathway, phosphoenolpyruvate + erythrose-4P => chorismate (module M00022, complete in this genome)]
1) Phosphoenolpyruvate + D-Erythrose 4-phosphate => 2-Dehydro-3-deoxy-D-arabino-heptonate 7-phosphate. Phosphoenolpyruvate + D-Erythrose 4-phosphate + H2O <=> 2-Dehydro-3-deoxy-D-arabino-heptonate 7-phosphate + Orthophosphate (R01826, EC 2.5.1.54). Catalysed by 3-deoxy-7-phosphoheptulonate synthase: INQ41_02625.
2) 2-Dehydro-3-deoxy-D-arabino-heptonate 7-phosphate => 3-Dehydroquinate. 2-Dehydro-3-deoxy-D-arabino-heptonate 7-phosphate <=> 3-Dehydroquinate + Orthophosphate (R03083, EC 4.2.3.4). Catalysed by 3-dehydroquinate synthase: INQ41_10290.
3) 3-Dehydroquinate <=> 3-Dehydroshikimate. 3-Dehydroquinate <=> 3-Dehydroshikimate + H2O (R03084, EC 4.2.1.10). Catalysed by 3-dehydroquinate dehydratase II: aroQ (INQ41_01870).
4) 3-Dehydroshikimate <=> Shikimate. Shikimate + NADP+ <=> 3-Dehydroshikimate + NADPH + H+ (R02413, EC 1.1.1.25). Catalysed by shikimate dehydrogenase: aroE (INQ41_00555).
5) Shikimate => Shikimate 3-phosphate. ATP + Shikimate <=> ADP + Shikimate 3-phosphate (R02412, EC 2.7.1.71). Catalysed by shikimate kinase: INQ41_10285.
6) Shikimate 3-phosphate <=> 5-O-(1-Carboxyvinyl)-3-phosphoshikimate. Phosphoenolpyruvate + Shikimate 3-phosphate <=> Orthophosphate + 5-O-(1-Carboxyvinyl)-3-phosphoshikimate (R03460, EC 2.5.1.19). Catalysed by 3-phosphoshikimate 1-carboxyvinyltransferase: aroA (INQ41_08115).
7) 5-O-(1-Carboxyvinyl)-3-phosphoshikimate => Chorismate. 5-O-(1-Carboxyvinyl)-3-phosphoshikimate <=> Chorismate + Orthophosphate (R01714, EC 4.2.3.5). Catalysed by chorismate synthase: INQ41_08545.

[Tryptophan biosynthesis, chorismate => tryptophan (module M00023, complete in this genome)]
1) Chorismate => Anthranilate. Chorismate + Ammonia <=> Anthranilate + Pyruvate + H2O (R00985, EC 4.1.3.27). Catalysed by anthranilate synthase component I: INQ41_11230; anthranilate synthase component II: INQ41_11225. Alternatively: Chorismate + L-Glutamine <=> Anthranilate + Pyruvate + L-Glutamate (R00986, EC 4.1.3.27). Catalysed by anthranilate synthase component I: INQ41_11230; anthranilate synthase component II: INQ41_11225.
2) Anthranilate <=> N-(5-Phospho-D-ribosyl)anthranilate. N-(5-Phospho-D-ribosyl)anthranilate + Diphosphate <=> Anthranilate + 5-Phospho-alpha-D-ribose 1-diphosphate (R01073, EC 2.4.2.18). Catalysed by anthranilate phosphoribosyltransferase: trpD (INQ41_11220).
3) N-(5-Phospho-D-ribosyl)anthranilate <=> 1-(2-Carboxyphenylamino)-1-deoxy-D-ribulose 5-phosphate (R03509, EC 5.3.1.24). Catalysed by phosphoribosylanthranilate isomerase: INQ41_08530.
4) 1-(2-Carboxyphenylamino)-1-deoxy-D-ribulose 5-phosphate <=> Indoleglycerol phosphate. 1-(2-Carboxyphenylamino)-1-deoxy-D-ribulose 5-phosphate <=> Indoleglycerol phosphate + CO2 + H2O (R03508, EC 4.1.1.48). Catalysed by indole-3-glycerol phosphate synthase: trpC (INQ41_11215).
5) Indoleglycerol phosphate <=> L-Tryptophan. L-Serine + Indoleglycerol phosphate <=> L-Tryptophan + D-Glyceraldehyde 3-phosphate + H2O (R02722, EC 4.2.1.20). Catalysed by tryptophan synthase alpha chain: INQ41_08520; tryptophan synthase beta chain: trpB (INQ41_08525).

[Phenylalanine biosynthesis, chorismate => phenylpyruvate => phenylalanine (module M00024, complete in this genome)]
1) Chorismate <=> Prephenate (R01715, EC 5.4.99.5). Catalysed by chorismate mutase / prephenate dehydratase: pheA (INQ41_08120).
2) Prephenate => Phenylpyruvate. Prephenate <=> Phenylpyruvate + H2O + CO2 (R01373, EC 4.2.1.51). Catalysed by chorismate mutase / prephenate dehydratase: pheA.
3) Phenylpyruvate <=> L-Phenylalanine. L-Phenylalanine + 2-Oxoglutarate <=> Phenylpyruvate + L-Glutamate (R00694, EC 2.6.1.1, 2.6.1.57, 2.6.1.9). Catalysed by aspartate aminotransferase: INQ41_02640; histidinol-phosphate aminotransferase: INQ41_05435; aromatic-amino-acid transaminase: INQ41_08165.

[Further reactions]
  3-(4-Hydroxyphenyl)pyruvate <=> L-Tyrosine. L-Tyrosine + 2-Oxoglutarate <=> 3-(4-Hydroxyphenyl)pyruvate + L-Glutamate (R00734, EC 2.6.1.1, 2.6.1.57, 2.6.1.9). Catalysed by aspartate aminotransferase: INQ41_02640; histidinol-phosphate aminotransferase: INQ41_05435; aromatic-amino-acid transaminase: INQ41_08165.
  Prephenate => L-Arogenate. Oxaloacetate + L-Arogenate <=> L-Aspartate + Prephenate (R01731, EC 2.6.1.57). Catalysed by aromatic-amino-acid transaminase: INQ41_08165.
  L-Arogenate => L-Phenylalanine. L-Arogenate <=> L-Phenylalanine + H2O + CO2 (R00691, EC 4.2.1.51). Catalysed by chorismate mutase / prephenate dehydratase: pheA.
  Chorismate => 3-Hydroxybenzoate. Chorismate <=> 3-Hydroxybenzoate + Pyruvate (R10597, EC 4.1.3.45). Catalysed by chorismate lyase / 3-hydroxybenzoate synthase: INQ41_00570.
  Indoleglycerol phosphate <=> Indole. Indoleglycerol phosphate <=> Indole + D-Glyceraldehyde 3-phosphate (R02340, EC 4.2.1.20). Catalysed by tryptophan synthase alpha chain: INQ41_08520; tryptophan synthase beta chain: trpB.
  Indole => L-Tryptophan. L-Serine + Indole <=> L-Tryptophan + H2O (R00674, EC 4.2.1.20). Catalysed by tryptophan synthase alpha chain: INQ41_08520; tryptophan synthase beta chain: trpB.
  L-Phenylalanine => L-Tyrosine. Tetrahydrobiopterin + L-Phenylalanine + Oxygen <=> Dihydrobiopterin + L-Tyrosine + H2O (R01795, EC 1.14.16.1). Catalysed by phenylalanine-4-hydroxylase: INQ41_00130.

[Modules complete in this genome]
  Shikimate pathway, phosphoenolpyruvate + erythrose-4P => chorismate (M00022)
  Tryptophan biosynthesis, chorismate => tryptophan (M00023)
  Phenylalanine biosynthesis, chorismate => phenylpyruvate => phenylalanine (M00024)
